Organism: Zea mays M162W
Source: MaizeGDB_E2P2_M162W E2P2 pathway table (computationally predicted pathway/genome database)

Reaction steps:
1. H+ + L-serine + palmitoyl-CoA => CO2 + 3-dehydrosphinganine + coenzyme A (EC 2.3.1.50)
   enzyme: serine C-palmitoyltransferase, encoded by Zm00033ab005190, Zm00033ab011690, Zm00033ab011910, Zm00033ab020850, Zm00033ab024810, Zm00033ab024970, Zm00033ab060570, Zm00033ab063300, Zm00033ab093800, Zm00033ab093950, Zm00033ab094600, Zm00033ab094610, Zm00033ab118690, Zm00033ab119280, Zm00033ab138130, Zm00033ab141700, Zm00033ab175680, Zm00033ab177250, Zm00033ab178340, Zm00033ab180060, Zm00033ab180070, Zm00033ab213720, Zm00033ab256690, Zm00033ab271190, Zm00033ab344200, Zm00033ab359720, Zm00033ab379940, Zm00033ab385350, Zm00033ab405680, Zm00033ab407240, Zm00033ab421410, Zm00033ab459120
2. 3-dehydrosphinganine + NADPH + H+ => sphinganine + NADP+ (EC 1.1.1.102)
   enzyme: 3-dehydrosphinganine reductase, encoded by Zm00033ab200040, Zm00033ab266720
3. sphinganine + an acyl-CoA => a dihydroceramide + coenzyme A + H+ (EC 2.3.1.24)
   no enzyme is linked to this step in the database
4. a dihydroceramide + a sterol 3-glucoside => a β-D-glucosyl-N-acylsphinganine + a sterol (EC 2.4.1)
   no enzyme is linked to this step in the database
5. UDP-α-D-glucose + a dihydroceramide => a β-D-glucosyl-N-acylsphinganine + UDP + H+ (EC 2.4.1.80)
   enzyme: ceramide glucosyltransferase, encoded by Zm00033ab152270, Zm00033ab278830, Zm00033ab386650
   follows step 3
6. a β-D-glucosyl-N-acylsphinganine + dioxygen + 2 ferrocytochrome b5 + 2 H+ => a β-D-glucosyl-N-acylsphingosine + 2 ferricytochrome b5 + 2 H2O (EC 1.14.19.17)
   enzyme: sphingolipid 4-desaturase, encoded by Zm00033ab079330, Zm00033ab185260, Zm00033ab448620
   follows step 4
7. a dihydroceramide + dioxygen + 2 ferrocytochrome b5 + 2 H+ => a (C18)-phytoceramide + H2O + 2 ferricytochrome b5 (EC 1.14.18.5)
   no enzyme is linked to this step in the database
   follows step 3
8. a (C18)-phytoceramide + dioxygen + 2 ferrocytochrome b5 + 2 H+ => an (8E)-4-hydroxysphing-8-enine ceramide + 2 ferricytochrome b5 + 2 H2O (EC 1.14.19.29)
   enzyme: sphingolipid 8-(E/Z)-desaturase, encoded by Zm00033ab103510, Zm00033ab329120
9. a dihydroceramide + ATP => a dihydroceramide 1-phosphate + ADP + H+ (EC 2.7.1.138)
   enzyme: ceramide kinase, encoded by Zm00033ab198020
   follows step 3
10. a dihydroceramide + dioxygen + 2 ferrocytochrome b5 + 2 H+ => a (2'R)-2'-hydroxydihydroceramide + 2 ferricytochrome b5 + H2O (EC 1.14.18.7)
   enzyme: dihydroceramide fatty acyl 2-hydroxylase, encoded by Zm00033ab034400, Zm00033ab062780
   follows step 3
11. a 1-phosphatidyl-1D-myo-inositol + a dihydroceramide => an inositol phosphodihydroceramide + a 1,2-diacyl-sn-glycerol (EC 2.7.1)
   no enzyme is linked to this step in the database
   follows step 3
12. sphinganine + ATP => H+ + sphinganine 1-phosphate + ADP (EC 2.7.1.91)
   enzyme: sphingosine kinase, encoded by Zm00033ab045950, Zm00033ab112470, Zm00033ab112570, Zm00033ab182740, Zm00033ab343980, Zm00033ab452650
   follows step 2
13. sphinganine + dioxygen + 2 ferrocytochrome b5 + 2 H+ => phytosphingosine + H2O + 2 ferricytochrome b5 (EC 1.14.18.5)
   enzyme: sphingolipid C4-monooxygenase, encoded by Zm00033ab087450, Zm00033ab115340, Zm00033ab167350, Zm00033ab179690, Zm00033ab203650, Zm00033ab206650, Zm00033ab214180, Zm00033ab269590, Zm00033ab296930, Zm00033ab309700, Zm00033ab381020, Zm00033ab381690, Zm00033ab393840, Zm00033ab398250
   follows step 2

Genes (65): Zm00033ab005190, Zm00033ab011690, Zm00033ab011910, Zm00033ab020850, Zm00033ab024810, Zm00033ab024970, Zm00033ab060570, Zm00033ab063300, Zm00033ab093800, Zm00033ab093950, Zm00033ab094600, Zm00033ab094610, Zm00033ab118690, Zm00033ab119280, Zm00033ab138130, Zm00033ab141700, Zm00033ab175680, Zm00033ab177250, Zm00033ab178340, Zm00033ab180060, Zm00033ab180070, Zm00033ab213720, Zm00033ab256690, Zm00033ab271190, Zm00033ab344200, Zm00033ab359720, Zm00033ab379940, Zm00033ab385350, Zm00033ab405680, Zm00033ab407240, Zm00033ab421410, Zm00033ab459120, Zm00033ab200040, Zm00033ab266720, Zm00033ab152270, Zm00033ab278830, Zm00033ab386650, Zm00033ab079330, Zm00033ab185260, Zm00033ab448620, Zm00033ab103510, Zm00033ab329120, Zm00033ab198020, Zm00033ab034400, Zm00033ab062780, Zm00033ab045950, Zm00033ab112470, Zm00033ab112570, Zm00033ab182740, Zm00033ab343980, Zm00033ab452650, Zm00033ab087450, Zm00033ab115340, Zm00033ab167350, Zm00033ab179690, Zm00033ab203650, Zm00033ab206650, Zm00033ab214180, Zm00033ab269590, Zm00033ab296930, Zm00033ab309700, Zm00033ab381020, Zm00033ab381690, Zm00033ab393840, Zm00033ab398250

This is the pathway sphingolipid biosynthesis (plants)

Identifier: PWY-5129
Synonyms: ceramide biosynthesis (plants)
Pathway class: Sphingolipid Biosynthesis
Evidence in the reference record: computational

Summary (from the reference record of this pathway):
General Background Sphingolipids are ubiquitous components of eukaryotic cells. They are composed of a long-chain base (amino alcohol), an amide linked fatty acyl chain, and a polar head. The predominant long-chain bases in plants are C18 amino alcohols, with sphinganine, 4-hydroxysphinganine, and 4-hydroxy-8-sphingenine being the prevalent long-chain bases. Whilst, the prevalent long-chain bases of many mammalian sphingolipids, sphingosine (4-sphingenine), is found only in trace amounts in plants. The predominant fatty acyl chains in plants are alpha-hydroxy fatty acids, with saturated C22 to C26 hydroxy fatty acyl chains, especially 2-hydroxylignoceric acid, are the most common ones. Ceramide (without a polar head group), glucosylceramide, and derivatives of inositolphosphorylceramide are the predominant plant sphingolipids. Sphingomyelin, which has phosphocholine as the polar head group and is the major phosphosphingolipid in animals, has not been detected in plants. On the other hand, yeast contains exclusively inositolphosphorylceramides. Species- and tissue-specific diversity of the long-chain base and fatty acyl chain exists in plant glucosylceramides. In general, seed glucosylceramides are enriched with dihydroxy long-chain bases and C16 to C20 saturated hydroxy fatty acids. In contrast, leaves are enriched with trihydroxy long-chain bases and very long-chain (C20 to C26) saturated and monoenoic hydroxy fatty acids. Monoenoic hydroxyl fatty acids are predominantly found in glucosylceramides from cold hardy crops and Arabidopsis. It is estimated that sphingolipids account for up to 10% of total lipids in plants. Glucosylceramide is the major sphingolipid. It is a significant lipid component of the plant cell plasma and tonoplast. While our knowledge of sphingolipid functions are mainly learned from studies in mammals and yeast, plant sphingolipids are thought to serve as membrane structural components and signal molecules. About This Pathway Two mechanisms were shown for ceramide formation via condensation of a fatty acyl group with the amino group of a long chain base. One utilizes acyl-CoAs and is catalyzed by sphinganine N-acyltransferase, the other uses free fatty acids by ceramide synthase. The sphinganine N-acyltransferase route is most likely the major route in plants. The relative activity of sphinganine N-acyltransferase using acyl-CoA of varying chain length from 16 to 24 carbons parallel the distribution of fatty acyl chains in glucosylceramides from different plant sources. It suggests that sphinganine N-acyltransferase plays a key role in determining the respective acyl chain composition of naturally occurring plant glucosylceramides. Although hydroxylation of the long chain base can occur with free sphinganine, hydroxylation and desaturation of long chain bases, as well as alpha-hydroxylation of fatty acyl chains, occur primarily after the formation of ceramides.
